Organism: Sulfitobacter sediminilitoris. Proteins placed by automatic annotation (unreviewed entries).

Sub-pathway: isocitrate from oxaloacetate
Step 1 of 2: citrate synthase (unknown stereospecificity) (EC 2.3.3.16); citrate (Si)-synthase (EC 2.3.3.1). Genes: gltA (GV827_00860, A0A6P0C484)
  oxaloacetate + acetyl-CoA + H2O = citrate + CoA + H(+) [RHEA:16845]
Step 2 of 2: aconitate hydratase (EC 4.2.1.3); 2-methylisocitrate dehydratase (EC 4.2.1.99). Genes: acnA (GV827_18180, A0A6P0CGU8)
  citrate = D-threo-isocitrate [RHEA:10336]
  (2S,3R)-3-hydroxybutane-1,2,3-tricarboxylate = 2-methyl-cis-aconitate + H2O [RHEA:17941]

Sub-pathway: succinate from succinyl-CoA (ligase route)
Step 1 of 1: succinate--CoA ligase (ADP-forming) (EC 6.2.1.5); succinate--CoA ligase (GDP-forming) (EC 6.2.1.4). Genes: sucD (GV827_16475, A0A6P0CFI1)
  succinate + ATP + CoA = succinyl-CoA + ADP + phosphate [RHEA:17661]
  GTP + succinate + CoA = succinyl-CoA + GDP + phosphate [RHEA:22120]
Step 1 of 1: succinate--CoA ligase (ADP-forming) (EC 6.2.1.5); succinate--CoA ligase (GDP-forming) (EC 6.2.1.4); malate--CoA ligase (EC 6.2.1.9). Genes: sucC (GV827_16460, A0A6P0CFW6)
  succinate + ATP + CoA = succinyl-CoA + ADP + phosphate [RHEA:17661]
  GTP + succinate + CoA = succinyl-CoA + GDP + phosphate [RHEA:22120]
  (S)-malate + ATP + CoA = (S)-malyl-CoA + ADP + phosphate [RHEA:26193]

Sub-pathway: fumarate from succinate (eukaryal route)
Step 1 of 1: succinate dehydrogenase (EC 1.3.5.1). Genes: GV827_16395 (A0A6P0CCU2), sdhB (GV827_16385, A0A6P0CF06)
  a quinone + succinate = fumarate + a quinol [RHEA:40523]

Sub-pathway: (S)-malate from fumarate
Step 1 of 1: fumarate hydratase (EC 4.2.1.2). Genes: fumC (GV827_00130, A0A6P0C3U0)
  (S)-malate = fumarate + H2O [RHEA:12460]

Not placed at a step:
Other members. Genes: GV827_21885 (A0A6P0CFV3), sdhD (GV827_16400, A0A6P0CHL8)

Pathway: tricarboxylic acid cycle (carbohydrate metabolism) in Sulfitobacter sediminilitoris.
